# Carbon fixation pathways in prokaryotes - Pauljensenia hongkongensis
KEGG pathway phon00720
Organism: Pauljensenia hongkongensis (Prokaryotes > Bacteria > Actinomycetota > Pauljensenia)
Projected from a reference pathway through KEGG orthologs, so not all of it need apply to this organism.
Only part of this genome's gene assignments is listed here.
Class: Metabolism > Energy metabolism

Carbon fixation is an important pathway for autotrophs living in various environments. Plants and cyanobacteria fix CO2 as organic compounds using solar energy mainly by the reductive pentose phosphate cycle (also called Calvin cycle, Calvin-Benson cycle, or Calvin-Benson-Bassham cycle). There are, at least, five additional carbon fixation pathways known to exist in autotrophic bacteria and archaea, which differ in reducing compounds, energy source, and oxygen sensitivity of enzymes. (i) The reductive citric acid cycle (Arnon-Buchanan cycle) is found in microaerophiles and anaerobes, such as green sulfur bacteria. In one complete turn of this cycle, four molecules of CO2 are fixed by the enzymes that are sensitive to oxygen, resulting in the production of one molecule of oxaloacetate, which is itself an intermediate of the cycle. (ii) The reductive acetyl-CoA pathway (Wood-Ljungdahl pathway) is found in strictly anaerobic bacteria and archaea (Proteobacteria, Planctomycetes, Spirochaetes, and Euryarchaeota), some of which are methane-forming. A bifunctional enzyme, carbon monoxide dehydrogenase/acetyl-CoA synthase, catalyzes the reactions from CO2 to CO and from CO2 to a methyl group, and then to generate acetyl-CoA. (iii) The 3-hydroxypropionate bicycle is found in some green non-sulphur bacteria of the family Chloroflexaceae. In one complete turn of this bicycle, three molecules of bicarbonate are converted into one molecule of pyruvate. In addition, this bicycle provides the secondary benefit of useful intermediates for biosynthesis: acetyl-CoA, glyoxylate, and succinyl-CoA. (iv) The hydroxypropionate-hydroxybutyrate cycle is found in aerobic Crenarchaeota, Acidianus, Metallosphaera, and Sulfolobales. Some of the intermediates and the carboxylation reactions are the same as in the 3-hydroxypropionate bicycle. One complete turn of this cycle generates two molecules of acetyl-CoA, one of which is reutilized in the the cycle and the other is removed for cell material biosynthesis. (v) The dicarboxylate-hydroxybutyrate cycle was named after its intermediates: succinate (a kind of dicarboxylate) and hydroxybutyrate. This cycle has been found only in Ignicoccus hospitals, a strictly anaerobic hyperthermophilic archaea. Recent genome study suggests that this cycle may exist in Desulfurococcales (to which Ignicoccus belongs) and Thermoproteales (a taxon close to the origin of archaea). The first half of the cycle, from acetyl-CoA to succinate-CoA, corresponds to the reductive citric acid cycle and the latter half of the cycle, from succinate-CoA to two molecules of acetyl-CoA, corresponds to the hydroxypropionate-hydroxybutyrate cycle.

Reactions:
  Succinate <=> Fumarate. Quinone + Succinate <=> Hydroquinone + Fumarate (R02164, EC 1.3.5.1). Catalysed by succinate dehydrogenase flavoprotein subunit: sdhA (BH719_04300).
  Acetyl phosphate <=> Acetate. ATP + Acetate <=> ADP + Acetyl phosphate (R00315, EC 2.7.2.1). Catalysed by acetate kinase: BH719_04050.

Modules complete in this genome:
  Phosphate acetyltransferase-acetate kinase pathway, acetyl-CoA => acetate (M00579)
